MapMan bin: Cell wall organisation > cell wall hydroxycinnamic acids > hydroxycinnamaldehyde dehydrogenase
Species: Glycine max
Database: MapMan bin assignment (PLAZA 5.0)
Identifier: 21.5.1
Parent bin: Cell wall organisation > cell wall hydroxycinnamic acids

Genes assigned to this bin (9):
ALDH2C1, ALDH2C3, ALDH2C4, ALDH2C5, ALDH2C6, ALDH2C8, ALDH2C9, Glyma.09G189200, LOC100527654
